N-Glycan biosynthesis in Saccharomyces cerevisiae S288C
Subsystem of ecMitoYeast_batch (mitoYeast-GEM), a genome-scale metabolic model of Saccharomyces cerevisiae S288C. It holds 3 reactions and 3 genes.

- GDP-alpha-D-mannose + N,N'-diacetylchitobiosyldiphosphodolichol + 3.9179e-06 holo_prot_P16661 -> beta-D-mannosyldiacetylchitobiosyldiphosphodolichol + GDP in the cytoplasm. beta-1,4 mannosyltransferase (No1), encoded by ALG1.
- CTP + dolichol + 1.3889e-05 holo_prot_P20048 -> CDP + dolichyl phosphate + H+ in the cytoplasm. dolichol kinase (No1), encoded by SEC59.
- dolichyl phosphate [cytoplasm] + GDP-alpha-D-mannose [cytoplasm] + 3.9179e-06 holo_prot_P14020 [cytoplasm] -> dolichyl D-mannosyl phosphate [endoplasmic reticulum] + GDP [cytoplasm]. dolichyl-phosphate D-mannosyltransferase (No1), encoded by DPM1.

Genes: ALG1, SEC59, DPM1